Organism: Trichoderma gamsii. Proteins placed by automatic annotation (unreviewed entries).

Sub-pathway: FMN from riboflavin (ATP route)
Step 1 of 1: riboflavin kinase (EC 2.7.1.26). Genes: TGAM01_v202496 (A0A0W7VTL4)
  riboflavin + ATP = FMN + ADP + H(+) [RHEA:14357]

Pathway: FMN biosynthesis (cofactor biosynthesis) in Trichoderma gamsii.
